Heme O biosynthesis in Microbacterium sorbitolivorans

Class: Porphyrin-containing compound metabolism. Proteins placed by automatic annotation (unreviewed entries).

Sub-pathway: heme O from protoheme
Step 1 of 1: heme o synthase (EC 2.5.1.141). Genes: ctaB (DTO57_01565, A0A367Y669)
  heme b + (2E,6E)-farnesyl diphosphate + H2O = Fe(II)-heme o + diphosphate [RHEA:28070]
